AGORA2 Pseudomonas mendocina NEB698: Aminosugar metabolism
Organism: Pseudomonas mendocina NEB698
10 reactions and 13 genes.
Reactions are grouped by the subsystem they have in other AGORA2 strains.

reaction | equation | compartment | EC | gene rule | PMID
CDPGHL: CDPglucose 4,6-hydro-lyase | CDPglucose → CDP-4-dehydro-6-deoxy-D-glucose + H2O | cytoplasm | 4.2.1.45 | C7A17_RS20420 | -
GF6PTA: Glutamine-Fructose-6-Phosphate Transaminase | D-Fructose 6-phosphate + L-glutamine → D-Glucosamine 6-phosphate + L-glutamate | cytoplasm | 2.6.1.16 | C7A17_RS10450 | -
UAGDP: UDP-N-Acetylglucosamine Diphosphorylase | N-Acetyl-D-glucosamine 1-phosphate + H+ + UTP → Diphosphate + UDP-N-acetyl-alpha-D-glucosamine(2-) | cytoplasm | 2.7.7.23 | (C7A17_RS03575 or C7A17_RS10435) and (C7A17_RS03575 or C7A17_RS10435) | -
UAG2E: UDP-N-acetylglucosamine 2-epimerase | UDP-N-acetyl-alpha-D-glucosamine(2-) ⇌ UDP-N-acetyl-D-mannosamine | cytoplasm | 5.1.3.14 | C7A17_RS17720 | -
UACMAMAT: beta-1,4-N-acetylmannosaminyltransferase | UDP-N-acetyl-D-mannosamine + Undecaprenyl diphospho N-acetyl-glucosamine ⇌ N-Acetyl-beta-D-mannosaminyl-1,4-N-acetyl-D- glucosaminyldiphosphoundecaprenol + H+ + UDP | cytoplasm | 2.4.1.187 | C7A17_RS17725 | -
UAG2EMA: UDP-N-acetyl-D-glucosamine 2-epimerase (Hydrolysis) | H2O + UDP-N-acetyl-alpha-D-glucosamine(2-) ⇌ N-acetyl-D-mannosamine + H+ + UDP | cytoplasm | 3.2.1.183, 5.1.3.14, 5.1.3.7 | C7A17_RS17720 | -
ACNAMS: N-acetylneuraminate synthase | N-acetyl-D-mannosamine + H2O + Phosphoenolpyruvate → N-acetylneuraminate + phosphate | cytoplasm | 2.5.1.56, 4.1.3.19 | C7A17_RS20440 | -
UAG4E: UDP-N-Acetylglucosamine 4-Epimerase | UDP-N-acetyl-alpha-D-glucosamine(2-) ⇌ UDP-N-acetyl-D-galactosamine(2-) | cytoplasm | 5.1.3.7 | C7A17_RS14405 or C7A17_RS21590 or C7A17_RS17730 or C7A17_RS12460 | -
UAGAAT: UDP-N-acetylglucosamine acyltransferase | (R)-3-Hydroxytetradecanoyl-[acyl-carrier protein] + UDP-N-acetyl-alpha-D-glucosamine(2-) ⇌ acyl carrier protein + UDP-3-O-(3-hydroxytetradecanoyl)-N-acetylglucosamine | cytoplasm | 2.3.1.129 | C7A17_RS19465 | -
UAGCVT_r: UDP-N-acetylglucosamine 1-carboxyvinyltransferase (EC 2.5.1.7) | Phosphoenolpyruvate + UDP-N-acetyl-alpha-D-glucosamine(2-) ⇌ phosphate + UDP-N-acetyl-3-O-(1-carboxyvinyl)-D-glucosamine | cytoplasm | 2.5.1.7 | C7A17_RS05770 | -